A KEGG organism pathway
Organism: Haliotis rubra (blacklip abalone) (Eukaryotes > Animals > other Protostomes > Mollusks)
Genes are placed on KEGG's reference pathway by orthology. The organism may not use every step.

Interactions and regulation (reference wiring, genes placed by orthology)
  124254102 [VAMP4]/124256886 [VAMP4] activates 124263908 [STX1A]/124254971 [STX1A].
  124254102 [VAMP4]/124256886 [VAMP4] activates the complex of 124254258 [STX16] + 124253282 [STX6] + 124280466 [VTI1]/124282277 [VTI1].
  124274336 [YKT6] activates the complex of 124280466 [VTI1]/124282277 [VTI1] + 124286723 [STX8].
  124276369 [BET1]/124267696 [BET1]/124262278 [BET1] activates the complex of 124275828 [SEC22] + 124286288 [GOSR2] + 124273701 [STX5].
  124275828 [SEC22] activates the complex of 124281949 [SEC20] + 124291022 [USE1] + 124253501 [STX18].

Genes
  124263908: syntaxin isoform X1 [K04560]
  124254971: syntaxin-1A-like [K04560]
  124254258: syntaxin-16-like [K08489]
  124273701: syntaxin-5-like [K08490]
  124258908: syntaxin-17-like [K08491]
  124253501: LOW QUALITY PROTEIN: syntaxin-18-like [K08492]
  124280466: vesicle transport through interaction with t-SNAREs homolog 1B-like [K08493]
  124282277: LOW QUALITY PROTEIN: vesicle transport through interaction with t-SNAREs homolog 1A-like [K08493]
  124258871: Golgi SNAP receptor complex member 1-like isoform X1 [K08495]
  124286288: Golgi SNAP receptor complex member 2-like [K08496]
  124281949: vesicle transport protein SEC20-like [K08497]
  124253282: syntaxin-6-like [K08498]
  124286723: LOW QUALITY PROTEIN: syntaxin-8-like [K08501]
  124276369: LOW QUALITY PROTEIN: BET1-like protein [K08504]
  124267696: BET1-like protein [K08504]
  124262278: BET1 homolog [K08504]
  124291022: LOW QUALITY PROTEIN: vesicle transport protein USE1-like [K08507]
  124277660: synaptosomal-associated protein 29-like [K08509]
  124254102: LOW QUALITY PROTEIN: vesicle-associated membrane protein 4-like [K08513]
  124256886: vesicle-associated membrane protein 4-like isoform X1 [K08513]
  124290197: vesicle-associated membrane protein 7-like [K08515]
  124261457: vesicle-associated membrane protein 7-like [K08515]
  124274336: synaptobrevin homolog YKT6-like [K08516]
  124275828: vesicle-trafficking protein SEC22b-B-like isoform X1 [K08517]

The pathway described above: SNARE interactions in vesicular transport - Haliotis rubra (blacklip abalone)
KEGG pathway hrj04130
Class: Genetic Information Processing > Folding, sorting and degradation
